Organism: Aspergillus sclerotialis. Proteins placed by automatic annotation (unreviewed entries).

Member: 4-hydroxybenzoate polyprenyltransferase (EC 2.5.1.39). Genes: PHISCL_00572 (A0A3A3AAU7)
  an all-trans-polyprenyl diphosphate + 4-hydroxybenzoate = a 4-hydroxy-3-(all-trans-polyprenyl)benzoate + diphosphate [RHEA:44504]
Other members. Genes: PHISCL_05852 (A0A3A2ZFM6), PHISCL_05622 (A0A3A2ZGA9)

Pathway: terpenoid biosynthesis (secondary metabolite biosynthesis) in Aspergillus sclerotialis.
